One subsystem of AGORA2 Oxalobacter formigenes OXCC13, a genome-scale metabolic model of Oxalobacter formigenes OXCC13, version 2.01: 3 reactions and 2 genes.
Reactions are grouped by the subsystem they have in other AGORA2 strains.

- 4-Aminobutanal + H2O + NAD+ => 4-Aminobutanoate + 2 H+ + NADH in the cytoplasm. Aminobutyraldehyde Dehydrogenase (EC 1.2.1.-, 1.2.1.19, 1.2.1.3), encoded by 556269.4.peg.58.
- 4-Aminobutanal + H2O + NADP+ <=> 4-Aminobutanoate + 2 H+ + NADPH in the cytoplasm. 4-Aminobutyraldehyde:nad[c]+ oxidoreductase (EC 1.2.1.3), encoded by 556269.4.peg.58.
- L-aspartate + H+ => beta-alanine + CO2 in the cytoplasm. Aspartate 1-Decarboxylase (EC 4.1.1.11, 4.1.1.15), encoded by 556269.4.671.peg.

Subsystem: Beta-alanine metabolism